Organism: Pneumocystis jirovecii RU7. Proteins placed by automatic annotation (unreviewed entries).

Member: sphingolipid 4-desaturase (EC 1.14.19.17). Genes: T551_00997 (A0A0W4ZTP8)
  an N-acylsphinganine + 2 Fe(II)-[cytochrome b5] + O2 + 2 H(+) = an N-acylsphing-4-enine + 2 Fe(III)-[cytochrome b5] + 2 H2O [RHEA:46544]
Other members. Genes: T551_00441 (A0A0W4ZVE9)

Pathway: sphingolipid metabolism (lipid metabolism) in Pneumocystis jirovecii RU7.
